Oxalate degradation in Paraburkholderia diazotrophica

Class: Metabolic intermediate degradation. Proteins placed by automatic annotation (unreviewed entries).

Sub-pathway: CO(2) and formate from oxalate
Step 1 of 2: formyl-CoA transferase (EC 2.8.3.16). Genes: frc (SAMN05192539_10809, A0A1H7EJ43), frc (SAMN05192539_10805, A0A1H7EPM7)
  formyl-CoA + oxalate = oxalyl-CoA + formate [RHEA:16545]
